Hydrolases: acting on ester bonds (EC 3.1) in the metabolic network rhea_MYCPN of Mycoplasma pneumoniae (strain ATCC 29342 / M129 / Subtype 1) (Mycoplasmoides pneumoniae)

- protein-serine/threonine phosphatase: O-phospho-L-seryl-[protein] + H2O <=> L-seryl-[protein] + phosphate [generic compartment 1]. Genes: MP585. EC 3.1.3.16
- protein-serine/threonine phosphatase: L-threonyl-[protein] + phosphate <=> O-phospho-L-threonyl-[protein] + H2O [generic compartment 1]. Genes: MP585. EC 3.1.3.16
- peptidyl-tRNA hydrolase: a tRNA + an N-acyl-L-amino acid <=> an N-acyl-L-alpha-aminoacyl-tRNA + H2O [generic compartment 1]. Genes: MP610. EC 3.1.1.29
- guanosine-3',5'-bis(diphosphate) 3'-diphosphatase: GDP + diphosphate + H(+) <=> guanosine 3',5'-bis(diphosphate) + H2O [generic compartment 1]. Genes: MP441. EC 3.1.7.2
- 3'(2'),5'-bisphosphate nucleotidase: adenosine 3',5'-bisphosphate + H2O <=> AMP + phosphate [generic compartment 1]. Genes: MP014. EC 3.1.3.7
